L-methionine biosynthesis via de novo pathway in Candidatus Termititenax aidoneus

Class: Amino-acid biosynthesis. Proteins placed by automatic annotation (unreviewed entries).

Sub-pathway: L-homoserine from L-aspartate
Step 1 of 3: aspartate kinase (EC 2.7.2.4). Genes: lysC (NO1_1051, A0A388TBL8)
  L-aspartate + ATP = 4-phospho-L-aspartate + ADP [RHEA:23776]
Step 2 of 3: aspartate-semialdehyde dehydrogenase (EC 1.2.1.11). Genes: asd (NO1_1659, A0A388TCE1)
  L-aspartate 4-semialdehyde + phosphate + NADP(+) = 4-phospho-L-aspartate + NADPH + H(+) [RHEA:24284]
Step 3 of 3: homoserine dehydrogenase (EC 1.1.1.3). Genes: NO1_2249 (A0A388TE28)
  L-homoserine + NADP(+) = L-aspartate 4-semialdehyde + NADPH + H(+) [RHEA:15761]

Sub-pathway: L-methionine from L-homocysteine (MetE route)
Step 1 of 1: 5-methyltetrahydropteroyltriglutamate--homocysteine S-methyltransferase (EC 2.1.1.14). Genes: metE (NO1_1146, A0A388TBF3)
  5-methyltetrahydropteroyltri-L-glutamate + L-homocysteine = tetrahydropteroyltri-L-glutamate + L-methionine [RHEA:21196]

Sub-pathway: L-methionine from L-homocysteine (MetH route)
Step 1 of 1: methionine synthase (EC 2.1.1.13). Genes: NO1_1898 (A0A388TCZ3), metH (NO1_1785, A0A388TF49)
  (6S)-5-methyl-5,6,7,8-tetrahydrofolate + L-homocysteine = (6S)-5,6,7,8-tetrahydrofolate + L-methionine [RHEA:11172]

Sub-pathway: O-acetyl-L-homoserine from L-homoserine
Step 1 of 1: homoserine O-acetyltransferase (EC 2.3.1.31). Genes: metX (NO1_0465, A0A388TBC2)
  L-homoserine + acetyl-CoA = O-acetyl-L-homoserine + CoA [RHEA:13701]
